Organism: Hordeum vulgare
Source: MapMan bin assignment (PLAZA 5.0)

Genes assigned to this bin (1):
- Horvu_MOREX_6H01G008400

MapMan bin: Vesicle trafficking > exocytic trafficking > exocytosis regulation > regulatory protein (NERD1)
Identifier: 22.5.2.3
Parent bin: Vesicle trafficking > exocytic trafficking > exocytosis regulation
